Gluconeogenesis in Thiobacillus denitrificans

Class: Carbohydrate biosynthesis. Proteins placed by automatic annotation (unreviewed entries).

Member: pyruvate, water dikinase (EC 2.7.9.2). Genes: ABW22_03525 (A0A125BD86)
  pyruvate + ATP + H2O = phosphoenolpyruvate + AMP + phosphate + 2 H(+) [RHEA:11364]
Member: glucose-6-phosphate isomerase (EC 5.3.1.9). Genes: pgi (ABW22_01285, A0A106BVW9)
  alpha-D-glucose 6-phosphate = beta-D-fructose 6-phosphate [RHEA:11816]
Member: triose-phosphate isomerase (EC 5.3.1.1). Genes: tpiA (ABW22_02250, A0A125BDL8)
  D-glyceraldehyde 3-phosphate = dihydroxyacetone phosphate [RHEA:18585]
